A KEGG organism pathway
Organism: Mycolicibacter minnesotensis (Prokaryotes > Bacteria > Actinomycetota > Mycolicibacter)
Derived from the reference map by orthology, which does not show that the pathway is active here.

Reaction sequence 1
(1) D-Glucose 1-phosphate => dTDP-glucose. dTTP + D-Glucose 1-phosphate <=> Diphosphate + dTDP-glucose (R02328, EC 2.7.7.24). Catalysed by glucose-1-phosphate thymidylyltransferase: rmlA (MMIN_20390).
(2) dTDP-glucose => dTDP-4-oxo-6-deoxy-D-glucose. dTDP-glucose <=> dTDP-4-oxo-6-deoxy-D-glucose + H2O (R06513, EC 4.2.1.46). Catalysed by dTDP-glucose 4,6-dehydratase: rmlB (MMIN_09890).
(3) dTDP-4-oxo-6-deoxy-D-glucose <=> dTDP-4-dehydro-beta-L-rhamnose (R06514, EC 5.1.3.13). Catalysed by dTDP-4-dehydrorhamnose 3,5-epimerase: rmlC (MMIN_09900).
(4) dTDP-4-dehydro-beta-L-rhamnose => dTDP-L-rhamnose. dTDP-L-rhamnose + NADP+ <=> dTDP-4-dehydro-beta-L-rhamnose + NADPH + H+ (R02777, EC 1.1.1.133). Catalysed by dTDP-4-dehydrorhamnose reductase: rmlD (MMIN_07470).

Further reactions
D-Mannose 1-phosphate <=> GDP-mannose. GTP + D-Mannose 1-phosphate <=> Diphosphate + GDP-mannose (R00885, EC 2.7.7.13). Catalysed by mannose-1-phosphate guanylyltransferase: manB_2 (MMIN_07450).
D-Glucose 1-phosphate <=> UDP-glucose. UTP + D-Glucose 1-phosphate <=> Diphosphate + UDP-glucose (R00289, EC 2.7.7.9). Catalysed by UTP--glucose-1-phosphate uridylyltransferase: galU (MMIN_25740).
N-Acetyl-alpha-D-glucosamine 1-phosphate => UDP-N-acetyl-alpha-D-glucosamine. UTP + N-Acetyl-alpha-D-glucosamine 1-phosphate <=> Diphosphate + UDP-N-acetyl-alpha-D-glucosamine (R00416, EC 2.7.7.23). Catalysed by bifunctional UDP-N-acetylglucosamine pyrophosphorylase / glucosamine-1-phosphate N-acetyltransferase: glmU (MMIN_26190).

Compounds on the reference map, across all species
UDP-glucose; UDP-N-acetyl-alpha-D-glucosamine; UDP-alpha-D-galactose; D-Fructose 6-phosphate; GDP-mannose; D-Glucose 1-phosphate; CMP-N-acetylneuraminate; UDP-glucuronate; UDP-N-acetyl-D-galactosamine; N-Acetylneuraminate; D-Mannose 6-phosphate; GDP-L-fucose; CDP-glucose; UDP-D-galacturonate; D-Mannose 1-phosphate; N-Acetyl-D-mannosamine; dTDP-4-dehydro-beta-L-rhamnose; dTDP-glucose; UDP-N-acetyl-D-mannosamine; CDP-4-dehydro-6-deoxy-D-glucose; GDP-4-dehydro-6-deoxy-D-mannose; CDP-abequose; UDP-L-iduronate; GDP-6-deoxy-D-talose; GDP-6-deoxy-D-mannose; dTDP-6-deoxy-beta-L-talose; dTDP-L-rhamnose; CDP-3,6-dideoxy-D-glucose; CDP-3,6-dideoxy-D-mannose; UDP-alpha-D-galactofuranose; dTDP-4-amino-4,6-dideoxy-D-glucose; CDP-4-dehydro-3,6-dideoxy-D-glucose; dTDP-4-amino-4,6-dideoxy-D-galactose; N-Acetyl-alpha-D-glucosamine 1-phosphate; UDP-N-acetyl-2-amino-2-deoxy-D-glucuronate; UDP-2-acetamido-4-dehydro-2,6-dideoxyglucose; UDP-2-acetamido-4-amino-2,4,6-trideoxy-alpha-D-glucose; dTDP-4-acetamido-4,6-dideoxy-D-glucose; UDP-N-acetyl-D-mannosaminouronate; dTDP-D-fucose; dTDP-4-oxo-6-deoxy-D-glucose; dTDP-3-oxo-6-deoxy-D-glucose; dTDP-3-amino-3,6-dideoxy-D-glucose; UDP-N-acetyl-D-galactosaminuronic acid; CDP-4-dehydro-3,6-dideoxy-D-glucose epimer; CDP-ascarylose; UDP-2,3-diacetamido-2,3-dideoxy-alpha-D-glucuronate; UDP-2,3-diacetamido-2,3-dideoxy-alpha-D-mannuronate; UDP-2-acetamido-2,6-dideoxy-beta-L-arabino-hexos-4-ulose; dTDP-3-amino-3,6-dideoxy-alpha-D-galactopyranose; dTDP-3-dehydro-6-deoxy-alpha-D-galactopyranose; UDP-4-amino-4,6-dideoxy-N-acetyl-beta-L-altrosamine; UDP-2,4-bis(acetamido)-2,4,6-trideoxy-beta-L-altropyranose; 2,4-Bis(acetamido)-2,4,6-trideoxy-beta-L-altropyranose; Pseudaminic acid; CMP-pseudaminic acid; dTDP-3-acetamido-3,6-dideoxy-alpha-D-galactopyranose; UDP-2-acetamido-3-amino-2,3-dideoxy-alpha-D-glucuronate; UDP-2-acetamido-2-deoxy-alpha-D-ribo-hex-3-uluronate; dTDP-4-acetamido-4,6-dideoxy-alpha-D-galactose; GDP-4-dehydro-3,6-dideoxy-alpha-D-mannose; GDP-beta-L-colitose; GDP-4-amino-4,6-dideoxy-alpha-D-mannose; GDP-4-acetamido-4,6-dideoxy-alpha-D-mannose; dTDP-alpha-D-fucofuranose; UDP-2-acetamido-2,6-dideoxy-beta-L-talose; UDP-2-acetamido-2,6-dideoxy-beta-L-lyxo-4-hexulose; UDP-N-acetyl-beta-L-fucosamine; UDP-2-acetamido-2-deoxy-alpha-D-galacturonamide; UDP-2,3-dideoxy-2-acetamido-3-acetamidino-alpha-D-mannuronic acid; UDP-2-acetamido-4-(D-alanylamino)-2,4,6-trideoxy-alpha-D-glucopyranose; UDP-2-acetamido-4-(D-alanylamino)-2,4,6-trideoxy-alpha-D-mannopyranose; 2-Acetamido-4-(D-alanylamino)-2,4,6-trideoxy-D-mannopyranose; 5-N-Acetyl-7-N-(D-alanyl)-legionaminic acid; CMP-5-N-acetyl-7-N-(D-alanyl)-legionaminic acid; UDP-2,4-diacetamido-2,4,6-trideoxy-beta-L-idose; UDP-2,4-diacetamido-2,4,6-trideoxy-beta-L-gulose; 2,4-Diacetamido-2,4,6-trideoxy-beta-L-gulose; 5,7-Diacetamido-3,5,7,9-tetradeoxy-L-glycero-D-galacto-non-2-ulosonic acid; CMP-5,7-diacetamido-3,5,7,9-tetradeoxy-L-glycero-D-galacto-non-2-ulosonic acid; dTDP-3-acetamido-3,6-dideoxy-alpha-D-glucose; UDP-2-acetamido-2,6-dideoxy-beta-L-mannose; UDP-2-acetamido-2,6-dideoxy-beta-L-glucose; UDP-2-acetamido-2,6-dideoxy-alpha-D-galactose; UDP-2-acetamido-2,6-dideoxy-alpha-D-glucose; UDP-2,6-dideoxy-2-acetamidino-beta-L-galactose; UDP-4-amino-4,6-dideoxy-N-acetyl-beta-L-idosamine; GDP-N-formyl-alpha-D-perosamine; UDP-2-acetamido-4-amino-2,4,6-trideoxy-D-galactose; UDP-2-acetamido-2-deoxy-L-altruronic acid

Name of this pathway: O-Antigen nucleotide sugar biosynthesis - Mycolicibacter minnesotensis
KEGG pathway mmin00541
Class: Metabolism > Glycan biosynthesis and metabolism

The O-antigen is a repetitive glycan polymer with a repeat unit of two to six sugar residues, and comprises the outermost and immunogenic domain of the lipopolysaccharide (map00540). Most of the sugar residues are derived from nucleotide sugars and the genes for their biosynthesis seem to be well conserved among Gram-negative bacterial species. They include UDP-sugars synthesized from Glc-1P via UDP-Glc or from GlcNAc-1P via UDP-GlcNAc, GDP-sugars synthesized from Fru-6P via GDP-Man, and dTDP-sugars and CDP-sugars synthesized from Glc-1P via dTDP-Glc and CDP-Glc, respectively. CMP-sugars are also synthesized from UDP-GlcNAc. The O-antigen nucleotide sugar biosynthesis genes often form gene clusters with glycosyltransferase genes and other processing genes such as for translocation and polymerization.

Modules complete in this genome
dTDP-L-Rha biosynthesis, Glc-1P => dTDP-L-Rha (M00793)

Related pathways
Amino sugar and nucleotide sugar metabolism
